# Arginine and proline metabolism - Balaenoptera musculus (blue whale)
KEGG pathway bmus00330
Organism: Balaenoptera musculus (blue whale) (Eukaryotes > Animals > Mammals > Artiodactyla)
The steps and any description are KEGG's general ones. This genome's genes are matched to them by orthology.
Class: Metabolism > Amino acid metabolism

## Proline metabolism (module M00972, complete in this genome)
1. L-Ornithine <=> L-Glutamate 5-semialdehyde. L-Ornithine + 2-Oxoglutarate <=> L-Glutamate 5-semialdehyde + L-Glutamate (R00667, EC 2.6.1.13). Catalysed by ornithine--oxo-acid transaminase: OAT (118882671).
2. L-Glutamate 5-semialdehyde <=> (S)-1-Pyrroline-5-carboxylate. L-Glutamate 5-semialdehyde <=> (S)-1-Pyrroline-5-carboxylate + H2O (R03314). Non-enzymatic.
3. (S)-1-Pyrroline-5-carboxylate <=> L-Proline. L-Proline + NAD+ <=> (S)-1-Pyrroline-5-carboxylate + NADH + H+ (R01248, EC 1.5.1.2). Catalysed by pyrroline-5-carboxylate reductase: PYCR3 (118883823), PYCR2 (118886525), PYCR1 (118887286). Alternatively: L-Proline + NADP+ <=> (S)-1-Pyrroline-5-carboxylate + NADPH + H+ (R01251, EC 1.5.1.2). Catalysed by pyrroline-5-carboxylate reductase: PYCR3, PYCR2, PYCR1.
4. L-Proline => (S)-1-Pyrroline-5-carboxylate. L-Proline + Quinone <=> (S)-1-Pyrroline-5-carboxylate + Hydroquinone (R01253, EC 1.5.5.2). Catalysed by proline dehydrogenase: 118906936.

## Creatine pathway (module M00047, complete in this genome)
1. L-Arginine <=> Guanidinoacetate. L-Arginine + Glycine <=> L-Ornithine + Guanidinoacetate (R00565, EC 2.1.4.1). Catalysed by glycine amidinotransferase: GATM (118890289).
2. Guanidinoacetate => Creatine. S-Adenosyl-L-methionine + Guanidinoacetate <=> S-Adenosyl-L-homocysteine + Creatine (R01883, EC 2.1.1.2). Catalysed by guanidinoacetate N-methyltransferase: GAMT (118893576).
3. Creatine => Phosphocreatine. ATP + Creatine <=> ADP + Phosphocreatine (R01881, EC 2.7.3.2). Catalysed by creatine kinase: CKB (118890781), 118891168, CKMT2 (118892734); creatine kinase M-type: CKM (118885561).
4. Phosphocreatine => Creatinine. Phosphocreatine <=> Creatinine + Orthophosphate (R07420). Non-enzymatic.

## Proline biosynthesis, glutamate => proline (module M00015, complete in this genome)
1. L-Glutamate => L-Glutamyl 5-phosphate. ATP + L-Glutamate <=> ADP + L-Glutamyl 5-phosphate (R00239, EC 2.7.2.11). Catalysed by delta-1-pyrroline-5-carboxylate synthetase: ALDH18A1 (118882847).
2. L-Glutamyl 5-phosphate => L-Glutamate 5-semialdehyde. L-Glutamate 5-semialdehyde + Orthophosphate + NADP+ <=> L-Glutamyl 5-phosphate + NADPH + H+ (R03313, EC 1.2.1.41). Catalysed by delta-1-pyrroline-5-carboxylate synthetase: ALDH18A1.
3. L-Glutamate 5-semialdehyde <=> (S)-1-Pyrroline-5-carboxylate. L-Glutamate 5-semialdehyde <=> (S)-1-Pyrroline-5-carboxylate + H2O (R03314). Non-enzymatic.
4. (S)-1-Pyrroline-5-carboxylate <=> L-Proline. Reaction R01251 (PYCR3, PYCR2, PYCR1), as in step 3 of module M00972.

## Polyamine biosynthesis, arginine => ornithine => putrescine (module M00134, complete in this genome)
1. L-Arginine => L-Ornithine. L-Arginine + H2O <=> L-Ornithine + Urea (R00551, EC 3.5.3.1). Catalysed by arginase: ARG2 (118890131), ARG1 (118904956).
2. L-Ornithine => Putrescine. L-Ornithine <=> Putrescine + CO2 (R00670, EC 4.1.1.17). Catalysed by ornithine decarboxylase: 118895617, ODC1 (118906308).

## GABA biosynthesis, eukaryotes, putrescine => GABA (module M00135, complete in this genome)
1. Putrescine => N-Acetylputrescine. Reaction R01156. No gene is listed for this step.
2. N-Acetylputrescine => N4-Acetylaminobutanal. N-Acetylputrescine + H2O + Oxygen <=> N4-Acetylaminobutanal + Ammonia + Hydrogen peroxide (R04025, EC 1.4.3.4). Catalysed by monoamine oxidase: MAOB (118888535), MAOA (118889164).
3. N4-Acetylaminobutanal => 4-Acetamidobutanoate. N4-Acetylaminobutanal + NAD+ + H2O <=> 4-Acetamidobutanoate + NADH + H+ (R05050, EC 1.2.1.3). Catalysed by aldehyde dehydrogenase (NAD+): ALDH2 (118880258), ALDH3A2 (118886085), ALDH1B1 (118896338); aldehyde dehydrogenase family 9 member A1: ALDH9A1 (118899147); aldehyde dehydrogenase family 7 member A1: 118892669, ALDH7A1 (118893577).
4. 4-Acetamidobutanoate => 4-Aminobutanoate. Reaction R01987. No gene is listed for this step.

## Polyamine biosynthesis, arginine => agmatine => putrescine => spermidine (module M00133, partly present)
1. L-Arginine => Agmatine. L-Arginine <=> Agmatine + CO2 (R00566, EC 4.1.1.19). Catalysed by arginine decarboxylase: AZIN2 (118880680).
2. Agmatine => Putrescine. Reaction R01157. No gene is listed for this step.
3. New starting compound: S-Adenosyl-L-methionine => S-Adenosylmethioninamine. S-Adenosyl-L-methionine + H+ <=> S-Adenosylmethioninamine + CO2 (R00178, EC 4.1.1.50). Catalysed by S-adenosylmethionine decarboxylase: 118897513, 118901314, AMD1 (118905480).
4. S-Adenosylmethioninamine + Putrescine => Spermidine. S-Adenosylmethioninamine + Putrescine <=> 5'-Methylthioadenosine + Spermidine (R01920, EC 2.5.1.16). Catalysed by spermidine synthase: 118888628, SRM (118891792).

## Further reactions
  L-Glutamate 5-semialdehyde => L-Glutamate. L-Glutamate 5-semialdehyde + NADP+ + H2O <=> L-Glutamate + NADPH + H+ (R13148, EC 1.2.1.88). Catalysed by 1-pyrroline-5-carboxylate dehydrogenase: ALDH4A1 (118903614).
  L-Arginine => N(omega)-Hydroxyarginine. L-Arginine + Oxygen + NADPH + H+ <=> N(omega)-Hydroxyarginine + NADP+ + H2O (R00558, EC 1.14.13.39). Catalysed by nitric-oxide synthase, brain: NOS1 (118880040); nitric-oxide synthase, inducible: NOS2 (118886947); nitric-oxide synthase, endothelial: NOS3 (118901142).
  N(omega)-Hydroxyarginine => Nitric oxide. NADPH + 2 N(omega)-Hydroxyarginine + 2 Oxygen + H+ <=> NADP+ + 2 Nitric oxide + 2 L-Citrulline + 2 H2O (R00111, EC 1.14.13.39). Catalysed by nitric-oxide synthase, brain: NOS1; nitric-oxide synthase, inducible: NOS2; nitric-oxide synthase, endothelial: NOS3.
  4-Guanidinobutanoate <=> 4-Aminobutanoate. 4-Guanidinobutanoate + H2O <=> 4-Aminobutanoate + Urea (R01990, EC 3.5.3.7). Catalysed by taurocyamine/4-guanidinobutanoate/3-guanidinopropanoate hydrolase: AGMAT (118898486).
  4-Aminobutanoate => 4-Guanidinobutanoate. L-Arginine + 4-Aminobutanoate <=> L-Ornithine + 4-Guanidinobutanoate (R01989, EC 2.1.4.1). Catalysed by glycine amidinotransferase: GATM.
  4-Aminobutanoate <=> Homocarnosine. ATP + L-Histidine + 4-Aminobutanoate <=> ADP + Orthophosphate + Homocarnosine (R01991, EC 6.3.2.11). Catalysed by carnosine synthase: CARNS1 (118898756).
  4-Aminobutanoate => Homocarnosine. Homocarnosine + H2O <=> 4-Aminobutanoate + L-Histidine (R01992, EC 3.4.13.18, 3.4.13.20). Catalysed by beta-Ala-His dipeptidase: CNDP1 (118879942); cytosolic nonspecific dipeptidase: CNDP2 (118879902).
  Putrescine => 4-Aminobutyraldehyde. Putrescine + Oxygen + H2O <=> 4-Aminobutyraldehyde + Ammonia + Hydrogen peroxide (R01151, EC 1.4.3.22). Catalysed by diamine oxidase: AOC1 (118900903).
  4-Aminobutyraldehyde => 4-Aminobutanoate. 4-Aminobutyraldehyde + NADP+ + H2O <=> 4-Aminobutanoate + NADPH + H+ (R01986, EC 1.2.1.3). Catalysed by aldehyde dehydrogenase (NAD+): ALDH2, ALDH3A2, ALDH1B1; aldehyde dehydrogenase family 9 member A1: ALDH9A1; aldehyde dehydrogenase family 7 member A1: 118892669, ALDH7A1.
  4-Aminobutyraldehyde => 4-Aminobutanoate. 4-Aminobutyraldehyde + NAD+ + H2O <=> 4-Aminobutanoate + NADH + H+ (R02549, EC 1.2.1.3). Catalysed by aldehyde dehydrogenase (NAD+): ALDH2, ALDH3A2, ALDH1B1; aldehyde dehydrogenase family 9 member A1: ALDH9A1; aldehyde dehydrogenase family 7 member A1: 118892669, ALDH7A1.
  Putrescine => N-Acetylputrescine. Acetyl-CoA + Putrescine <=> CoA + N-Acetylputrescine (R01154, EC 2.3.1.57). Catalysed by diamine N-acetyltransferase: SAT2 (118887511), SAT1 (118889067).
  S-Adenosylmethioninamine + Spermidine => Spermine. S-Adenosylmethioninamine + Spermidine <=> 5'-Methylthioadenosine + Spermine (R02869, EC 2.5.1.22). Catalysed by spermine synthase: 118883086, 118884363, SMS (118889188).
  Spermine => Spermidine. Spermine + Oxygen + H2O <=> Spermidine + 3-Aminopropanal + Hydrogen peroxide (R09076, EC 1.5.3.16). Catalysed by spermine oxidase: SMOX (118881920).
  L-Glutamate 5-semialdehyde => L-Glutamate. L-Glutamate 5-semialdehyde + NAD+ + H2O <=> L-Glutamate + NADH + H+ (R00245, EC 1.2.1.88). Catalysed by 1-pyrroline-5-carboxylate dehydrogenase: ALDH4A1.
  (S)-1-Pyrroline-5-carboxylate => L-Glutamate. (S)-1-Pyrroline-5-carboxylate + NAD+ + 2 H2O <=> L-Glutamate + NADH + H+ (R00707, EC 1.2.1.88). Catalysed by 1-pyrroline-5-carboxylate dehydrogenase: ALDH4A1.
  L-Proline => Hydroxyproline. L-Proline + 2-Oxoglutarate + Oxygen <=> Hydroxyproline + Succinate + CO2 (R01252, EC 1.14.11.2). Catalysed by prolyl 4-hydroxylase: P4HA1 (118883125), P4HA2 (118891974), P4HA3 (118900083).
  Hydroxyproline => L-1-Pyrroline-3-hydroxy-5-carboxylate. Hydroxyproline + Quinone <=> L-1-Pyrroline-3-hydroxy-5-carboxylate + Hydroquinone (R03295, EC 1.5.5.3). Catalysed by hydroxyproline dehydrogenase: PRODH2 (118884847).
  L-1-Pyrroline-3-hydroxy-5-carboxylate => Hydroxyproline. Hydroxyproline + NAD+ <=> L-1-Pyrroline-3-hydroxy-5-carboxylate + NADH + H+ (R03291, EC 1.5.1.2). Catalysed by pyrroline-5-carboxylate reductase: PYCR3, PYCR2, PYCR1.
  L-1-Pyrroline-3-hydroxy-5-carboxylate => Hydroxyproline. Hydroxyproline + NADP+ <=> L-1-Pyrroline-3-hydroxy-5-carboxylate + NADPH + H+ (R03293, EC 1.5.1.2). Catalysed by pyrroline-5-carboxylate reductase: PYCR3, PYCR2, PYCR1.
  L-4-Hydroxyglutamate semialdehyde => L-erythro-4-Hydroxyglutamate. L-erythro-4-Hydroxyglutamate + NADH + H+ <=> L-4-Hydroxyglutamate semialdehyde + NAD+ + H2O (R05051, EC 1.2.1.88). Catalysed by 1-pyrroline-5-carboxylate dehydrogenase: ALDH4A1.
  L-erythro-4-Hydroxyglutamate => (4R)-4-Hydroxy-2-oxoglutarate. L-erythro-4-Hydroxyglutamate + 2-Oxoglutarate <=> (4R)-4-Hydroxy-2-oxoglutarate + L-Glutamate (R05052, EC 2.6.1.1). Catalysed by aspartate aminotransferase, cytoplasmic: GOT1 (118882484), GOT1L1 (118888015); aspartate aminotransferase, mitochondrial: GOT2 (118884736).
  (4R)-4-Hydroxy-2-oxoglutarate => Glyoxylate + Pyruvate. (4R)-4-Hydroxy-2-oxoglutarate <=> Pyruvate + Glyoxylate (R00471, EC 4.1.3.16). Catalysed by 4-hydroxy-2-oxoglutarate aldolase: HOGA1 (118882584).
  L-1-Pyrroline-3-hydroxy-5-carboxylate => L-erythro-4-Hydroxyglutamate. L-1-Pyrroline-3-hydroxy-5-carboxylate + NAD+ + 2 H2O <=> L-erythro-4-Hydroxyglutamate + NADH + H+ (R04444, EC 1.2.1.88). Catalysed by 1-pyrroline-5-carboxylate dehydrogenase: ALDH4A1.
  L-1-Pyrroline-3-hydroxy-5-carboxylate => L-erythro-4-Hydroxyglutamate. L-1-Pyrroline-3-hydroxy-5-carboxylate + NADP+ + 2 H2O <=> L-erythro-4-Hydroxyglutamate + NADPH + H+ (R04445, EC 1.2.1.88). Catalysed by 1-pyrroline-5-carboxylate dehydrogenase: ALDH4A1.
  D-Proline => 1-Pyrroline-2-carboxylate. D-Proline + Oxygen <=> 1-Pyrroline-2-carboxylate + Hydrogen peroxide (R02894, EC 1.4.3.3). Catalysed by D-amino-acid oxidase: DAO (118880285).
  Peptide => L-Proline. Peptide + H2O <=> L-Proline + Peptide (R00135, EC 3.4.11.5). Catalysed by cytosol aminopeptidase: 118881541, LAP3 (118896004).
  trans-3-Hydroxy-L-proline => 1-Pyrroline-2-carboxylate. trans-3-Hydroxy-L-proline <=> 1-Pyrroline-2-carboxylate + H2O (R04374, EC 4.2.1.77). Catalysed by trans-L-3-hydroxyproline dehydratase: L3HYPDH (118890219).

## Modules complete in this genome
  Polyamine biosynthesis, arginine => ornithine => putrescine (M00134)
  GABA biosynthesis, eukaryotes, putrescine => GABA (M00135)
  Creatine pathway (M00047)
  Proline biosynthesis, glutamate => proline (M00015)
  Proline degradation, proline => glutamate (M00970)
  Proline metabolism (M00972)
